Gut microbiome atlas model msp_1546: Propanoate metabolism
Organism: Muribaculaceae bacterium sp4 (metagenomic species pangenome msp_1546)
11 reactions.
The model file names no subsystems; reactions are grouped by the subsystem or pathway that their identifiers have in BiGG, VMH, KEGG or MetaCyc, so a group may be only a fragment of its pathway.

1. Propinol adenylate:CoA ligase (AMP-forming), EC 6.2.1.1, 6.2.1.17
   CoA + Propionyladenylate → AMP + Propionyl-CoA  (cytosol)

2. acetyl-CoA:phosphate acetyltransferase, EC 2.3.1.8
   Phosphate + H+ + Propionyl-CoA ⇌ CoA + Propionyl phosphate  (cytosol)

3. ATP:acetate phosphotransferase, EC 2.7.2.1, 2.7.2.15
   ADP + Propionyl phosphate → ATP + H+ + Propionate  (cytosol)

4. 2-Methylcitrate oxaloacetate-lyase, EC 2.3.3.5, 4.1.3.31
   H2O + Oxaloacetate + Propionyl-CoA → CoA + H+ + 2-Methylcitrate  (cytosol)

5. Propanoyl-CoA:(acceptor) 2,3-oxidoreductase, EC 1.3.99.3
   Propionyl-CoA + Electron-transferring flavoprotein ⇌ Acrylyl-CoA + Reduced electron-transferring flavoprotein  (cytosol)

6. 2-oxobutanoate:ferredoxin 2-oxidoreductase (CoA-propanoylating), EC 1.2.7.1, 1.2.7.2
   CoA + 2-Oxobutyrate + 2 Oxidizedferredoxin ⇌ CO2 + 2 H+ + Propionyl-CoA + 2 Reducedferredoxin  (cytosol)

7. Propanoate:CoA ligase (AMP-forming), EC 6.2.1.1, 6.2.1.17
   PPi + Propionyladenylate → ATP + H+ + Propionate  (cytosol)

8. Acetoacetyl-CoA:acetate CoA-transferase, EC 2.8.3.8
   Acetate + Acetoacetyl-CoA ⇌ Acetyl-CoA + Acetoacetate  (cytosol)

9. Propane-1,2-diol:NAD+ oxidoreductase, EC 1.1.1.77
   NADH + H+ + L-Lactaldehyde → NAD + 1,2-Propanediol  (cytosol)

10. Propane-1,3-diol:NAD+ 1-oxidoreductase, EC 1.1.1.202
   NADH + H+ + Propanal → NAD + Optal  (cytosol)

11. Acetyl-CoA:formate C-acetyltransferase, EC 2.3.1.54
   CoA + 2-Oxobutyrate → Formate + Propionyl-CoA  (cytosol)